Urea degradation in Fusarium pseudocircinatum

Class: Nitrogen metabolism. Proteins placed by automatic annotation (unreviewed entries).

Sub-pathway: CO(2) and NH(3) from urea (urease route)
Step 1 of 1: urease (EC 3.5.1.5). Genes: FPCIR_1532 (A0A8H5UZN3)
  urea + 2 H2O + H(+) = hydrogencarbonate + 2 NH4(+) [RHEA:20557]
